Pathway: Taurine and hypotaurine metabolism - Streptomyces luteireticuli
KEGG pathway slua00430
Organism: Streptomyces luteireticuli (Prokaryotes > Bacteria > Actinomycetota > Streptomyces)
Derived from the reference map by orthology, which does not show that the pathway is active here.
Class: Metabolism > Metabolism of other amino acids

Phosphate acetyltransferase-acetate kinase pathway, acetyl-CoA => acetate (module M00579, complete in this genome)
1. Acetyl-CoA <=> Acetyl phosphate. Acetyl-CoA + Orthophosphate <=> CoA + Acetyl phosphate (R00230, EC 2.3.1.8). Catalysed by phosphate acetyltransferase: pta (AB8735_25880).
2. Acetyl phosphate <=> Acetate. ATP + Acetate <=> ADP + Acetyl phosphate (R00315, EC 2.7.2.1). Catalysed by acetate kinase: AB8735_25875.

Further reactions
  L-Cysteate => Taurine. L-Cysteate <=> Taurine + CO2 (R01682, EC 4.1.1.15). Catalysed by glutamate decarboxylase: AB8735_20945.
  2-Oxoglutarate + Taurine => L-Glutamate + Sulfoacetaldehyde. Taurine + 2-Oxoglutarate <=> Sulfoacetaldehyde + L-Glutamate (R01684, EC 2.6.1.55). Catalysed by taurine---2-oxoglutarate transaminase: AB8735_18745.
  L-Glutamate => 2-Oxoglutarate. L-Glutamate + NAD+ + H2O <=> 2-Oxoglutarate + Ammonia + NADH + H+ (R00243, EC 1.4.1.2). Catalysed by glutamate dehydrogenase: AB8735_15840.
  Taurine => 5-L-Glutamyl-taurine. (5-L-Glutamyl)-peptide + Taurine <=> Peptide + 5-L-Glutamyl-taurine (R01687, EC 2.3.2.2). Catalysed by gamma-glutamyltranspeptidase / glutathione hydrolase: AB8735_03825, ggt (AB8735_29600), AB8735_29640.
  L-Alanine <=> Pyruvate. L-Alanine + NAD+ + H2O <=> Pyruvate + Ammonia + NADH + H+ (R00396, EC 1.4.1.1). Catalysed by alanine dehydrogenase: ald (AB8735_09660).
  3-Sulfino-L-alanine => Hypotaurine. 3-Sulfino-L-alanine <=> Hypotaurine + CO2 (R02466, EC 4.1.1.15). Catalysed by glutamate decarboxylase: AB8735_20945.

Modules complete in this genome
  Phosphate acetyltransferase-acetate kinase pathway, acetyl-CoA => acetate (M00579)
